MapMan bin: External stimuli response > light > red/far red light > phytochrome-mediated agravitropism > regulator (GIL1)
Species: Eragrostis curvula
Database: MapMan bin assignment (PLAZA 5.0)
Identifier: 26.1.1.8.1
Parent bin: External stimuli response > light > red/far red light > phytochrome-mediated agravitropism

Genes assigned to this bin (2):
- EJB05_03760
- EJB05_03773
